EMBL GEMs Sediminibacterium ginsengisoli DSM 22335: Cysteine Metabolism
Organism: Sediminibacterium ginsengisoli DSM 22335
10 reactions and 15 genes.
The model file names no subsystems; reactions are grouped by the subsystem or pathway that their identifiers have in BiGG, VMH, KEGG or MetaCyc, so a group may be only a fragment of its pathway.

- Cys-Gly + H2O → L-Cysteine + Glycine in the cytosol. Alanyl aminopeptidase (cys-gly) (EC 3.4.13.18), encoded by WP_078829945.1 or WP_078829981.1.
- L-Cysteine + H2O → Hydrogen sulfide + Ammonium + Pyruvate in the cytosol. Cysteine Desulfhydrase (EC 4.4.1.8), encoded by WP_078829502.1 or WP_078830034.1 or WP_078832196.1.
- L-Cysteine → L-Alanine + Sulfur in the cytosol. Cysteine desulfurase, encoded by WP_078829981.1.
- 2-Oxoglutarate + L-Cysteine ⇌ L-Glutamate + Mercaptopyruvate in the cytosol. Cysteine transaminase (EC 2.6.1.3), encoded by WP_078832191.1.
- ATP + GTP + H2O + Sulfate → Adenosine 5'-phosphosulfate + GDP + Phosphate + Diphosphate in the cytosol. Sulfate adenyltransferase (EC 2.7.7.4), encoded by WP_078832692.1 or (WP_078830749.1 and WP_078830750.1).
- Adenosine 5'-phosphosulfate + ATP → ADP + H+ + 3'-Phosphoadenylyl sulfate in the cytosol. Adenylyl-sulfate kinase (EC 2.7.1.25), encoded by WP_078830267.1 or WP_078831933.1 or (WP_078830749.1 and WP_078830750.1).
- 3'-Phosphoadenylyl sulfate + Reduced thioredoxin → 2 H+ + Adenosine 3',5'-bisphosphate + Sulfite + Oxidized thioredoxin in the cytosol. Phosphoadenylyl-sulfate reductase (thioredoxin) (EC 1.8.4.8), encoded by WP_078832454.1 or WP_078832646.1.
- H2O + Adenosine 3',5'-bisphosphate → AMP + Phosphate in the cytosol. 3',5'-bisphosphate nucleotidase (EC 3.1.3.7), encoded by WP_078832847.1.
- 5 H+ + 3 NADPH + Sulfite → 3 H2O + Hydrogen sulfide + 3 NADP+ in the cytosol. Sulfite reductase  NADPH2 (EC 1.8.1.2), no gene assigned.
- Acetyl-CoA + L-Serine ⇌ O-Acetyl-L-serine + CoA in the cytosol. Serine O-acetyltransferase (EC 2.3.1.30), encoded by WP_078830149.1.